One subsystem of EMBL GEMs Gilvimarinus agarilyticus JEA5, a genome-scale metabolic model of Gilvimarinus agarilyticus JEA5: 3 reactions and 2 genes.
The model file names no subsystems; reactions are grouped by the subsystem or pathway that their identifiers have in BiGG, VMH, KEGG or MetaCyc, so a group may be only a fragment of its pathway.

reaction | equation | compartment | EC | gene rule | PMID
HSDx | L-Homoserine + NAD+ <=> L-Aspartate 4-semialdehyde + H+ + NADH | cytosol | 1.1.1.3 | WP_041523738.1 | -
L-allo-Threonine Aldolase | L-Allo-threonine => Acetaldehyde + Glycine | cytosol | 4.1.2.5 | WP_041522227.1 | -
Threonine aldolase | L-Threonine => Acetaldehyde + Glycine | cytosol | 4.1.2.5 | WP_041522227.1 | -

Subsystem: Glycine, serine, alanine, and threonine metabolism